One subsystem of Path2Models BMID000000140893, a genome-scale metabolic model of Plasmodium chabaudi chabaudi: 3 reactions and 5 genes.
The model assigns no subsystems; reactions are grouped by the KEGG pathway of their KEGG reaction, so a group may be only a fragment of its pathway. Arrows are two-way because the pipeline did not curate directions.

- H2O + L-glutamine zwitterion <=> NH4(+) + L-glutamate in the intracellular. L-Glutamine amidohydrolase (EC 1.4.1.13, 1.4.7.1, 3.5.1.2, 3.5.1.38, 4.3.3.6, 6.3.5.4, 6.3.5.5), encoded by PC000947_01_0.
- H2O + NAD(+) + L-glutamate <=> H(+) + NADH(2-) + NH4(+) + 2-oxoglutarate in the intracellular. L-glutamate:NAD+ oxidoreductase (deaminating) (EC 1.4.1.2, 1.4.1.3, 1.4.1.4), encoded by PC000014_03_0 or PC000581_03_0 or PC000975_01_0 or PC000809_03_0.
- H2O + NADP(+) + L-glutamate <=> H(+) + NH4(+) + 2-oxoglutarate + NADPH in the intracellular. L-Glutamate:NADP+ oxidoreductase (deaminating) (EC 1.4.1.13, 1.4.1.2, 1.4.1.3, 1.4.1.4), encoded by PC000581_03_0 or PC000975_01_0 or PC000014_03_0 or PC000809_03_0.

Subsystem: D-Glutamine and D-glutamate metabolism